L-cysteine biosynthesis in Tindallia californiensis

Class: Amino-acid biosynthesis. Proteins placed by automatic annotation (unreviewed entries).

Sub-pathway: L-cysteine from L-serine
Step 1 of 2: serine O-acetyltransferase (EC 2.3.1.30). Genes: SAMN05192546_101415 (A0A1H3J4V2)
  L-serine + acetyl-CoA = O-acetyl-L-serine + CoA [RHEA:24560]
Step 2 of 2: cysteine synthase (EC 2.5.1.47). Genes: SAMN05192546_104169 (A0A1H3MJP7)
  O-acetyl-L-serine + hydrogen sulfide = L-cysteine + acetate [RHEA:14829]
